Pathway: Vitamin B6 metabolism - Weissella ceti WS74
KEGG pathway wct00750
Organism: Weissella ceti WS74 (Prokaryotes > Bacteria > Bacilli > Weissella)
Projected from a reference pathway through KEGG orthologs, so not all of it need apply to this organism.
Class: Metabolism > Metabolism of cofactors and vitamins

Reactions:
Pyridoxal => Pyridoxal phosphate. ATP + Pyridoxal <=> ADP + Pyridoxal phosphate (R00174, EC 2.7.1.35). Catalysed by pyridoxine kinase: WS74_0721.
Pyridoxine => Pyridoxine phosphate. ATP + Pyridoxine <=> ADP + Pyridoxine phosphate (R01909, EC 2.7.1.35). Catalysed by pyridoxine kinase: WS74_0721.
Pyridoxamine => Pyridoxamine phosphate. ATP + Pyridoxamine <=> ADP + Pyridoxamine phosphate (R02493, EC 2.7.1.35). Catalysed by pyridoxine kinase: WS74_0721.

Compounds on the reference map, across all species:
Pyridoxal phosphate; L-Glutamine; D-Ribose 5-phosphate; D-Glyceraldehyde 3-phosphate; Succinate semialdehyde; Pyridoxal; Glycolaldehyde; D-Erythrose 4-phosphate; Pyridoxine; Pyridoxamine; Pyridoxine phosphate; Pyridoxamine phosphate; 4-Pyridoxate; 4-Pyridoxolactone; 2-(Acetamidomethylene)succinate; 3-Hydroxy-2-methylpyridine-5-carboxylate; 4-Phospho-D-erythronate; 2-(Hydroxymethyl)-4-oxobutanoate; 3-Hydroxy-2-methylpyridine-4,5-dicarboxylate; 2-(Hydroxymethyl)-3-(acetamidomethylene)succinate; 3-Hydroxy-4-hydroxymethyl-2-methylpyridine-5-carboxylate; 2-Methyl-3-hydroxy-5-formylpyridine-4-carboxylate; Isopyridoxal; 5-Pyridoxolactone; 2-Oxo-3-hydroxy-4-phosphobutanoate; O-Phospho-4-hydroxy-L-threonine; 4-Hydroxy-L-threonine; 2-Amino-3-oxo-4-phosphonooxybutyrate; 3-Amino-2-oxopropyl phosphate

Related pathways:
Glycolysis / Gluconeogenesis; Pentose phosphate pathway; Glyoxylate and dicarboxylate metabolism; Butanoate metabolism; Thiamine metabolism
